Carbohydrate-active enzymes of one genome, by CAZy family (locus or protein name [GenBank protein]).
Glycoside Hydrolases (GH) in 62 proteins; GlycosylTransferases (GT) in 48 proteins; Polysaccharide Lyases (PL) in 1 proteins; Carbohydrate Esterases (CE) in 5 proteins; Carbohydrate-Binding Modules (CBM) in 13 proteins

GH1
  RJF2_20970 [AMA26711.1]
  RJF2_20120 [AMA26548.1]
  RJF2_14035 [AMA25433.1]
  RJF2_21455 [AMA26795.1]
  RJF2_08125 [AMA24346.1]
  RJF2_17475 [AMA26060.1]
  RJF2_18900 [AMA26325.1]
  RJF2_20035 [AMA26531.1]
GH2
  RJF2_12190 (LacZ) [AMA25092.1]
  RJF2_10750 [AMA24831.1]
GH3
  RJF2_17435 [AMA26053.1]
  RJF2_09540 [AMA24609.1]
GH4
  RJF2_24875 [AMA27448.1]
  RJF2_10280 [AMA24743.1]
  RJF2_12605 [AMA25169.1]
  RJF2_25250 [AMA27519.1]
  RJF2_02580 [AMA27593.1]
  RJF2_10680 [AMA24817.1]
  RJF2_01825 [AMA23179.1]
GH5+CBM35
  RJF2_20125 [AMA26549.1]
GH8
  RJF2_24175 [AMA27313.1]
  RJF2_24135 [AMA27305.1]
GH13
  RJF2_16510 [AMA25887.1]
  RJF2_02590 [AMA23318.1]
  RJF2_13410 [AMA25313.1]
  RJF2_24420 (MalS) [AMA27361.1]
GH18
  RJF2_10100 [AMA24709.1]
GH19
  RJF2_14310 [AMA25479.1]
GH23
  RJF2_15895 (EmtA) [AMA25774.1]
  RJF2_01495 [AMA23116.1]
  RJF2_19190 [AMA26381.1]
  RJF2_21735 (MltC) [AMA26850.1]
  RJF2_03720 [AMA27600.1]
GH23+CBM50+CBM50
  RJF2_04980 (MltD) [AMA23758.1]
GH31
  RJF2_08150 [AMA24351.1]
  RJF2_24885 [AMA27450.1]
GH32
  RJF2_21030 [AMA27752.1]
  RJF2_06505 [AMA24050.1]
GH36
  RJF2_00260 [AMA22898.1]
GH37
  RJF2_24065 (TreF) [AMA27291.1]
  RJF2_15885 (TreA) [AMA25772.1]
GH42
  RJF2_02380 [AMA23280.1]
  RJF2_06055 [AMA23963.1]
GH43
  RJF2_04380 [AMA23655.1]
GH43+CBM91
  RJF2_21850 [AMA26870.1]
  RJF2_03020 [AMA23401.1]
GH53
  RJF2_06050 [AMA23962.1]
GH77
  RJF2_23640 (MalQ) [AMA27209.1]
GH102
  RJF2_20615 (MltA) [AMA26641.1]
GH103
  RJF2_19945 [AMA26513.1]
GH105
  RJF2_16350 [AMA25858.1]
GH108
  RJF2_11590 [AMA24983.1]
GH186
  RJF2_09330 (MdoG) [AMA24567.1]
  RJF2_13950 (MdoD) [AMA25416.1]
GHnc
  RJF2_16760 [AMA25928.1]
  RJF2_24415 [AMA27360.1]
  RJF2_09495 [AMA24600.1]
GT1
  RJF2_26160 [AMA27892.1]
GT2
  RJF2_01885 [AMA23189.1]
  RJF2_17040 [AMA25979.1]
  RJF2_09335 [AMA24568.1]
  RJF2_17050 [AMA25981.1]
  RJF2_24145 (BcsA) [AMA27307.1]
  RJF2_10780 [AMA24837.1]
  RJF2_23950 [AMA27270.1]
  RJF2_24580 [AMA27393.1]
  RJF2_24195 [AMA27317.1]
  RJF2_24655 [AMA27408.1]
  RJF2_24645 [AMA27406.1]
GT4
  RJF2_24635 [AMA27404.1]
  RJF2_17150 [AMA26000.1]
  RJF2_24640 [AMA27405.1]
  RJF2_17145 [AMA25999.1]
  RJF2_08935 [AMA24493.1]
  RJF2_17045 [AMA25980.1]
GT4+GT2
  RJF2_03000 [AMA23397.1]
GT5
  RJF2_23690 (GlgA) [AMA27219.1]
GT9
  RJF2_24630 [AMA27403.1]
  RJF2_24600 [AMA27397.1]
  RJF2_24620 [AMA27401.1]
  RJF2_09995 [AMA24690.1]
  RJF2_24605 [AMA27398.1]
GT19
  RJF2_04825 (LpxB) [AMA23734.1]
GT20
  RJF2_16365 [AMA25861.1]
GT26
  RJF2_00730 [AMA22983.1]
GT28
  RJF2_04275 (MurG) [AMA23634.1]
GT30
  RJF2_24650 [AMA27407.1]
GT35
  RJF2_08990 [AMA24502.1]
  RJF2_23645 [AMA27210.1]
  RJF2_23685 [AMA27218.1]
GT51
  RJF2_22820 (MtgA) [AMA27055.1]
  RJF2_04670 (MrcB) [AMA23706.1]
  RJF2_19025 [AMA26350.1]
  RJF2_23540 (MrcA) [AMA27190.1]
GT56
  RJF2_00720 [AMA22981.1]
GT73
  RJF2_24610 [AMA27399.1]
GT83
  RJF2_23935 (ArnT) [AMA27267.1]
GT111+GT8
  RJF2_17060 [AMA25983.1]
GT119
  RJF2_04270 [AMA23633.1]
  RJF2_07200 [AMA24183.1]
GT120
  RJF2_00725 [AMA22982.1]
GT121
  RJF2_24615 [AMA27400.1]
GTnc
  RJF2_17140 [AMA25998.1]
PL22
  RJF2_21065 [AMA26729.1]
CE4
  RJF2_13140 [AMA25263.1]
CE4+GH153
  RJF2_01890 (PgaB) [AMA27587.1]
CE8
  RJF2_07820 [AMA24288.1]
CE9
  RJF2_07360 (NagA) [AMA24206.1]
CE11
  RJF2_04305 (LpxC) [AMA23640.1]
CBM34+GH13
  RJF2_05600 [AMA23874.1]
CBM41+CBM48+GH13
  RJF2_04645 [AMA23702.1]
CBM48+GH13
  RJF2_23700 [AMA27221.1]
  RJF2_23705 [AMA27222.1]
CBM50
  RJF2_12800 [AMA25202.1]
  RJF2_16260 [AMA25840.1]
  RJF2_21380 [AMA26782.1]
  RJF2_20285 (NlpD) [AMA26579.1]

This is Klebsiella pneumoniae subsp. pneumoniae RJF293.